# Lipoic Acid Metabolism (SMP0381445)

Organism: Prevotella disiens FB035-09AN
Category: Metabolite Pathway / Metabolic
Propagated by homology from SMP0000793

## Summary
Lipoic acid metabolism starts with caprylic acid being introduced into the cytoplasm, however, no transporter has been identified yet. i) Once caprylic acid is in the cytoplasm, it can react with a holo-acp through an ATP-driven 2-acylglycerophosphoethanolamine acyltransferase/acyl-ACP synthetase resulting in pyrophosphate, AMP, and octanoyl-[acp]. The latter compound can also be obtained from palmitate biosynthesis. ii) Octanoyl-acp then interacts with a lipoyl-carrier protein L-lysine through an octanoyltransferase resulting in a hydrogen ion, a holo-acyl-acp, and an N6-(octanoyl)lysine. iii) N6-(octanoyl)lysine reacts with an S-adenosylmethionine, a sulfurated[sulfur carrier], and a reduced ferredoxin through a lipoate-protein ligase A, resulting in a 5-deoxyadenosine, an L-methionine, an unsulfurated [sulfur carrier], oxidized ferredoxin, and protein N6-(octanoyl)lysine. Caprylic acid can also interact with ATP and a lipoyl-carrier protein-L-lysine through a lipoate-protein ligase A resulting in an AMP, pyrophosphate, hydrogen ion, and protein N6-(octanoyl)lysine. The latter compound reacts with an S-adenosylmethionine, a sulfurated[sulfur carrier] and a reduced ferredoxin through a lipoate-protein ligase A, resulting in a 5-deoxyadenosine, an L-methionine, an unsulfurated [sulfur carrier], oxidized ferredoxin, and a protein N6-(octanoyl)lysine. R-Lipoic acid can be absorbed from the environment, as seen in studies by Morris TW. In this pathway, the lipoyl-protein ligase LplA utilizes pre-existing lipoate that has been imported from outside the cell, and thus catalyzes a salvage pathway. Lipoic acid interacts with ATP and hydrogen ion through a lipoyl-protein ligase A, resulting in a pyrophosphate and a lipoyl-AMP (lipoyl-adenylate). This compound then interacts with a lipoyl-carrier protein-L-lysine through a lipoate-protein ligase A resulting in an AMP, a hydrogen ion, and a protein N6-(lipoyl) lysine. It has been suggested that the conversion of octanoylated-domains into lipoylated ones described in this pathway may be a type of a repair pathway, activated only if the other lipoate biosynthetic pathways are malfunctioning.

## Genes in the diagram
lipA, HMPREF9296_1363, HMPREF9296_2693

## Compounds and other labels in the diagram
(R)-lipoic acid; 5'-Deoxyadenosine; a [lipoyl-carrier protein]-L-lysine; Adenosine monophosphate; Adenosine triphosphate; a holo-[acyl-carrier protein]; an unsulfurated [sulfur carrier]; a sulfurated [sulfur carrier]; Caprylic acid; Hydrogen Ion; L-Methionine; lipoate; Lipoyl-AMP; Octanoyl-[acyl-carrier protein]; Oxidized ferredoxin; Protein N6-(lipoyl)lysine; Protein N6-(octanoyl)lysine; Pyrophosphate; Reduced ferredoxin; S-Adenosylmethionine